S-adenosyl-L-methionine cycle

Organism: Chlamydomonas reinhardtii
Source: Plant Reactome R-CRE-1119501; GO: L-methionine cycle (GO:0033353)

Inferred computationally, by protein orthology, from the curated rice pathway; names of forms and residue numbers follow that pathway's proteins.

Part of: Amino acid metabolism

Steps in order:

Step 1. Adenosylhomocysteinase
Reaction: AdoHcy + H2O → LHCYS + Ade-Rib
Takes place in: cytosol
Catalyst: CHLRE_03g204250v5, adenosylhomocysteinase activity (EC 3.13.2.1)
Where:
  AdoHcy = S-adenosyl-L-homocysteine zwitterion
  LHCYS = L-homocysteine
  Ade-Rib = adenosine
Followed by: step 2

Step 2. 5-methyltetrahydropteroyltriglutamate--homocysteine S-methyltransferase
Reaction: LHCYS + 5-methyltetrahydropteroyltri-L-glutamate → L-Met + tetrahydropteroyltri-L-glutamate
Takes place in: cytosol
Catalyst: CHLRE_03g180750v5, 5-methyltetrahydropteroyltriglutamate-homocysteine S-methyltransferase activity (EC 2.1.1.14)
Where:
  5-methyltetrahydropteroyltri-L-glutamate = 5-methyltetrahydropteroyltri-L-glutamic acid
  L-Met = L-methionine zwitterion
  tetrahydropteroyltri-L-glutamate = tetrahydropteroyltri-L-glutamic acid
Follows, from another pathway: cystathionine beta-lyase (in Methionine biosynthesis II)
Followed by: step 3

Step 3. Methionine adenosyltransferase
Reaction: L-Met + ATP + H2O → AdoMet + Pi + PPi
Takes place in: cytosol
Catalyst: CHLRE_06g250200v5, methionine adenosyltransferase activity (EC 2.5.1.6)
Where:
  AdoMet = S-adenosyl-L-methionine zwitterion

Members (3): CHLRE_03g180750v5, CHLRE_03g204250v5, CHLRE_06g250200v5